RNA processing > messenger ribonucleoprotein particle (mRNP) > mRNP export > TREX-2 mRNP trafficking complex > PCID2/Thp1 component
Ostreococcus lucimarinus, MapMan bin assignment (Mercator4 X4, Ensembl Plants 39)

Identifier: 16.9.1.2.2
Parent bin: RNA processing > messenger ribonucleoprotein particle (mRNP) > mRNP export > TREX-2 mRNP trafficking complex

Genes assigned to this bin (1):
- OSTLU_42343 (hypothetical protein)
